Pyruvate oxidation in Halioglobus maricola IMCC14385

Genome GCF_009388985.1 (Gammaproteobacteria); 7 of 10 orthologous groups present.

- AcoB, Pyruvate/2-oxoglutarate/acetoin dehydrogenase complex, dehydrogenase (E1) component, beta subunit (COG0022; EC 1.2.4.1): EY643_RS05000 (WP_152661160.1, 335 aa)
  N(6)-[(R)-lipoyl]-L-lysyl-[protein] + pyruvate + H(+) = N(6)-[(R)-S(8)-acetyldihydrolipoyl]-L-lysyl-[protein] + CO2
- AceF, Pyruvate/2-oxoglutarate dehydrogenase complex, dihydrolipoamide acyltransferase (E2) component (COG0508; EC 2.3.1.12): EY643_RS04995 (WP_152661159.1, 390 aa), EY643_RS10505 (WP_152662164.1, 410 aa), EY643_RS14325 (WP_153239875.1, 545 aa), EY643_RS16950 (WP_153240351.1, 425 aa)
  N(6)-[(R)-dihydrolipoyl]-L-lysyl-[protein] + acetyl-CoA = N(6)-[(R)-S(8)-acetyldihydrolipoyl]-L-lysyl-[protein] + CoA
- PorA, Pyruvate:ferredoxin oxidoreductase or related 2-oxoacid:ferredoxin oxidoreductase, alpha subunit (COG0674; EC 1.2.7.1): EY643_RS09385 (WP_152661961.1, 1214 aa), EY643_RS10610 (WP_152662181.1, 618 aa), EY643_RS17220 (WP_153240400.1, 573 aa)
  2 oxidized [2Fe-2S]-[ferredoxin] + pyruvate + CoA = 2 reduced [2Fe-2S]-[ferredoxin] + acetyl-CoA + CO2 + H(+)
- PorB, Pyruvate:ferredoxin oxidoreductase or related 2-oxoacid:ferredoxin oxidoreductase, beta subunit (COG1013; EC 1.2.7.1): EY643_RS09385 (WP_152661961.1, 1214 aa), EY643_RS10605 (WP_152662180.1, 350 aa), EY643_RS17215 (WP_153240399.1, 274 aa)
  2 oxidized [2Fe-2S]-[ferredoxin] + pyruvate + CoA = 2 reduced [2Fe-2S]-[ferredoxin] + acetyl-CoA + CO2 + H(+)
- PorG, Pyruvate:ferredoxin oxidoreductase or related 2-oxoacid:ferredoxin oxidoreductase, gamma subunit (COG1014; EC 1.2.7.1): EY643_RS04075 (WP_152660986.1, 1165 aa), EY643_RS09385 (WP_152661961.1, 1214 aa), EY643_RS10610 (WP_152662181.1, 618 aa), EY643_RS17220 (WP_153240400.1, 573 aa)
  2 oxidized [2Fe-2S]-[ferredoxin] + pyruvate + CoA = 2 reduced [2Fe-2S]-[ferredoxin] + acetyl-CoA + CO2 + H(+)
- AcoA, TPP-dependent pyruvate or acetoin dehydrogenase subunit alpha (COG1071; EC 1.2.4.1): EY643_RS05005 (WP_152661161.1, 325 aa)
  N(6)-[(R)-lipoyl]-L-lysyl-[protein] + pyruvate + H(+) = N(6)-[(R)-S(8)-acetyldihydrolipoyl]-L-lysyl-[protein] + CO2
- AceE, Pyruvate dehydrogenase complex, dehydrogenase (E1) component (COG2609; EC 1.2.4.1): EY643_RS12785 (WP_153239603.1, 892 aa), EY643_RS14330 (WP_153239876.1, 883 aa), EY643_RS16945 (WP_153240350.1, 891 aa)
  N(6)-[(R)-lipoyl]-L-lysyl-[protein] + pyruvate + H(+) = N(6)-[(R)-S(8)-acetyldihydrolipoyl]-L-lysyl-[protein] + CO2
Not found in this genome: PorD (COG1144), PflD (COG1882), PDC1 (COG3961)
